A KEGG organism pathway
Organism: Corynebacterium hadale (Prokaryotes > Bacteria > Actinomycetota > Corynebacterium)
Projected from a reference pathway through KEGG orthologs, so not all of it need apply to this organism.

Reaction sequence 1:
Step 1: L-Glutamate => N-Acetyl-L-glutamate. Acetyl-CoA + L-Glutamate <=> CoA + N-Acetyl-L-glutamate (R00259, EC 2.3.1.1). Catalysed by glutamate N-acetyltransferase / amino-acid N-acetyltransferase: argJ (CHAD_05860); N-acetylglutamate synthase: CHAD_10735.
Step 2: N-Acetyl-L-glutamate => N-Acetyl-L-glutamate 5-phosphate. ATP + N-Acetyl-L-glutamate <=> ADP + N-Acetyl-L-glutamate 5-phosphate (R02649, EC 2.7.2.8). Catalysed by acetylglutamate kinase: argB (CHAD_05865).
Step 3: N-Acetyl-L-glutamate 5-phosphate => N-Acetyl-L-glutamate 5-semialdehyde. N-Acetyl-L-glutamate 5-semialdehyde + Orthophosphate + NADP+ <=> N-Acetyl-L-glutamate 5-phosphate + NADPH + H+ (R03443, EC 1.2.1.38). Catalysed by N-acetyl-gamma-glutamyl-phosphate reductase: argC (CHAD_05855).
Step 4: N-Acetyl-L-glutamate 5-semialdehyde => N-Acetylornithine. N-Acetylornithine + 2-Oxoglutarate <=> N-Acetyl-L-glutamate 5-semialdehyde + L-Glutamate (R02283, EC 2.6.1.11). Catalysed by acetylornithine/N-succinyldiaminopimelate aminotransferase: argD (CHAD_05870).
Step 5: N-Acetylornithine <=> L-Ornithine. N-Acetylornithine + L-Glutamate <=> L-Ornithine + N-Acetyl-L-glutamate (R02282, EC 2.3.1.35). Catalysed by glutamate N-acetyltransferase / amino-acid N-acetyltransferase: argJ.

Reaction sequence 2:
Step 1: Carbamoyl phosphate + L-Ornithine => L-Citrulline. Carbamoyl phosphate + L-Ornithine <=> Orthophosphate + L-Citrulline (R01398, EC 2.1.3.3). Catalysed by ornithine carbamoyltransferase: argF (CHAD_05875).
Step 2: L-Citrulline + L-Aspartate => N-(L-Arginino)succinate. ATP + L-Citrulline + L-Aspartate <=> AMP + Diphosphate + N-(L-Arginino)succinate (R01954, EC 6.3.4.5). Catalysed by argininosuccinate synthase: argG (CHAD_05885).
Step 3: N-(L-Arginino)succinate => L-Arginine + Fumarate. N-(L-Arginino)succinate <=> Fumarate + L-Arginine (R01086, EC 4.3.2.1). Catalysed by argininosuccinate lyase: argH (CHAD_05890).

Reaction sequence 3 (genes listed for only part of it):
Step 1: Ammonia => L-Glutamine. ATP + L-Glutamate + Ammonia <=> ADP + Orthophosphate + L-Glutamine (R00253, EC 6.3.1.2). Catalysed by glutamine synthetase: glnA1 (CHAD_08435), glnA2 (CHAD_08535).
Step 2: L-Glutamine => Carbamoyl phosphate. 2 ATP + L-Glutamine + HCO3- + H2O <=> 2 ADP + Orthophosphate + L-Glutamate + Carbamoyl phosphate (R00575, EC 6.3.5.5). Catalysed by carbamoyl-phosphate synthase large subunit: carB3 (CHAD_06635); carbamoyl-phosphate synthase small subunit: carA (CHAD_06640).
Step 3: Carbamoyl phosphate => L-Citrulline. Reaction R01398 (argF), as in step 1 of reaction sequence 2.
Step 4: L-Citrulline => N-(L-Arginino)succinate. Reaction R01954 (argG), as in step 2 of reaction sequence 2.
Step 5: N-(L-Arginino)succinate => L-Arginine. Reaction R01086 (argH), as in step 3 of reaction sequence 2.
Step 6: L-Arginine => CO2 + Ammonia. Reaction R13308. No gene is listed for this step.

Further reactions:
* L-Glutamate <=> Ammonia. L-Glutamate + NADP+ + H2O <=> 2-Oxoglutarate + Ammonia + NADPH + H+ (R00248, EC 1.4.1.4). Catalysed by glutamate dehydrogenase (NADP+): gdhA (CHAD_07800).
* L-Glutamine => Ammonia. L-Glutamine + H2O <=> L-Glutamate + Ammonia (R00256, EC 3.5.1.2, 6.3.5.5). Catalysed by carbamoyl-phosphate synthase large subunit: carB3; carbamoyl-phosphate synthase small subunit: carA; phosphoribosylformylglycinamidine synthase subunit PurQ / glutaminase: purQ (CHAD_10320).
* 2-Oxoglutarate => L-Glutamate. L-Alanine + 2-Oxoglutarate <=> Pyruvate + L-Glutamate (R00258, EC 2.6.1.2). Catalysed by alanine-synthesizing transaminase: alaA (CHAD_11095).

This pathway is Arginine biosynthesis - Corynebacterium hadale.
KEGG pathway chad00220
Class: Metabolism > Amino acid metabolism

Modules complete in this genome:
* Ornithine biosynthesis, glutamate => ornithine (M00028)
* Arginine biosynthesis, ornithine => arginine (M00844)
